Complex: Predicted complex ADGRA2-ADGRA3-PCDH1-RYK and others
Organism: Homo sapiens
Complex Portal accession: CPX-21698

Components:
1. RYK (Inactive tyrosine-protein kinase RYK, UniProt P34925)
2. PCDH1 (Protocadherin-1, UniProt Q08174)
3. ADGRA3 (Adhesion G protein-coupled receptor A3, UniProt Q8IWK6)
4. ADGRA2 (Adhesion G protein-coupled receptor A2, UniProt Q96PE1)
5. ULBP2 (UL16-binding protein 2, UniProt Q9BZM5)

hu.MAP: huMAP3_05754.1
Evidence: machine learning method evidence used in automatic assertion (ECO:0008004)